MapMan bin: Protein modification > glycosylation > N-linked glycosylation > complex N-glycan maturation > class-I glucosidase I
Species: Acer truncatum
Database: MapMan bin assignment (PLAZA 5.0)
Identifier: 18.1.1.6.1
Parent bin: Protein modification > glycosylation > N-linked glycosylation > complex N-glycan maturation

Genes assigned to this bin (1):
- Atru.chr11.2303
